5-phospho-alpha-D-ribose 1-diphosphate biosynthesis in Deinococcus maricopensis DSM 21211

Class: Metabolic intermediate biosynthesis. Proteins placed by automatic annotation (unreviewed entries).

Member: phosphopentomutase (EC 5.4.2.7). Genes: deoB (Deima_1476, E8U7T6)
  2-deoxy-alpha-D-ribose 1-phosphate = 2-deoxy-D-ribose 5-phosphate [RHEA:27658]
  alpha-D-ribose 1-phosphate = D-ribose 5-phosphate [RHEA:18793]
